One subsystem of EMBL GEMs Erwinia oleae DAPP PG531, a genome-scale metabolic model of Erwinia oleae DAPP PG531: 3 reactions and 3 genes.
The model file names no subsystems; reactions are grouped by the subsystem or pathway that their identifiers have in BiGG, VMH, KEGG or MetaCyc, so a group may be only a fragment of its pathway.

reaction | equation | compartment | EC | gene rule | PMID
Nicotinamide ribonucleotide phosphohydrolase | H2O + NMN -> Phosphate + N Ribosylnicotinamide C11H15N2O5 | cytosol | 3.1.3.5 | WP_034913430.1 or WP_034943731.1 or WP_034945569.1 | -
Nicotinate D-ribonucleotide synthase (ATP) | ATP + Nicotinate D-ribonucleoside -> ADP + H+ + Nicotinate D-ribonucleotide | cytosol | 2.7.1.173 | WP_034913430.1 | -
5'-nucleotidase | H2O + Nicotinate D-ribonucleotide -> Phosphate + Nicotinate D-ribonucleoside | cytosol | 3.1.3.5 | WP_034943731.1 or WP_034945569.1 | -

Subsystem: NAD Metabolism